# Nitrogen metabolism - Metarhizium acridum
KEGG pathway maw00910
Organism: Metarhizium acridum (Eukaryotes > Fungi > Ascomycetes > Sordariomycetes)
Derived from the reference map by orthology, which does not show that the pathway is active here.
Class: Metabolism > Energy metabolism

The biological process of the nitrogen cycle is a complex interplay among different microorganisms catalyzing different reactions, where nitrogen is found in various oxidation states ranging from +5 in nitrate to -3 in ammonia. The core nitrogen cycle involves four reduction pathways and two oxidation pathways. Nitrogen fixation is the process of reducing atmospheric molecular nitrogen to ammonia, a biologically useful reduced form incorporated into amino acids and other vital compounds. The ability of fixing atmospheric nitrogen by the nitrogenase enzyme complex is present in restricted prokaryotes (diazotrophs). The other reduction pathways are assimilatory nitrate reduction and dissimilatory nitrate reduction both for conversion to ammonia, and denitrification. Denitrification is a respiration in which nitrate or nitrite is reduced as a terminal electron acceptor under low oxygen or anoxic conditions, producing gaseous nitrogen compounds (N2, NO and N2O) to the atmosphere. The two oxidation pathways are nitrification and anaerobic ammonium oxidation (anammox). Nitrification is the oxidation of ammonia (NH3) with oxygen into nitrite followed by the oxidation of nitrite into nitrate. The first step is performed by ammonia-oxidizing microorganisms (e.g., Nitrosomonas and Nitrosococcus) and the second step by nitrite-oxidizing microorganisms (e.g., Nitrobacter). Anammox is a biochemical process of oxidizing ammonium (NH4+) into dinitrogen gas (N2) using nitrite as an electron acceptor. It occurs in the anammoxosome, a membrane bound compartment inside the cytoplasm, of anammox bacteria (e.g., Planctomycetes).

Assimilatory nitrate reduction, nitrate => ammonia (module M00531, complete in this genome):
1. Nitrate => Nitrite. Nitrite + NAD+ + H2O <=> Nitrate + NADH + H+ (R00794, EC 1.7.1.1, 1.7.1.2). Catalysed by nitrate reductase (NAD(P)H): J3458_004091 (19252935). Alternatively: Nitrite + NADP+ + H2O <=> Nitrate + NADPH + H+ (R00796, EC 1.7.1.2, 1.7.1.3). Catalysed by nitrate reductase (NAD(P)H): J3458_004091.
2. Nitrite => Ammonia. Ammonia + 3 NAD+ + 2 H2O <=> Nitrite + 3 NADH + 3 H+ (R00787, EC 1.7.1.4). Catalysed by nitrite reductase (NAD(P)H): NIT6_2 (19247804). Alternatively: Ammonia + 3 NADP+ + 2 H2O <=> Nitrite + 3 NADPH + 3 H+ (R00789, EC 1.7.1.4). Catalysed by nitrite reductase (NAD(P)H): NIT6_2.

Further reactions:
  Ammonia => L-Glutamine. ATP + L-Glutamate + Ammonia <=> ADP + Orthophosphate + L-Glutamine (R00253, EC 6.3.1.2). Catalysed by glutamine synthetase: GLN1_1 (19245419), J3458_021096 (19251169).
  L-Glutamate <=> Ammonia. L-Glutamate + NAD+ + H2O <=> 2-Oxoglutarate + Ammonia + NADH + H+ (R00243, EC 1.4.1.2). Catalysed by glutamate dehydrogenase: GDH2_1 (19245959).
  L-Glutamate <=> Ammonia. L-Glutamate + NADP+ + H2O <=> 2-Oxoglutarate + Ammonia + NADPH + H+ (R00248, EC 1.4.1.4). Catalysed by glutamate dehydrogenase (NADP+): GDH3_1 (19252695).
  L-Glutamine => L-Glutamate. 2 L-Glutamate + NAD+ <=> L-Glutamine + 2-Oxoglutarate + NADH + H+ (R00093, EC 1.4.1.14). Catalysed by glutamate synthase (NADH): GLT1_1 (19244343).
  CO2 => HCO3-. HCO3- + H+ <=> CO2 + H2O (R10092, EC 4.2.1.1). Catalysed by carbonic anhydrase: J3458_004470 (19245490), J3458_016884 (19251859).
  HCO3- + Cyanate => Carbamate. Cyanate + H+ + HCO3- <=> CO2 + Carbamate (R03546, EC 4.2.1.104). Catalysed by cyanate lyase: cyn1 (19246816).
  Nitric oxide => Nitrous oxide. 2 Nitric oxide + NADH + H+ <=> Nitrous oxide + NAD+ + H2O (R02492, EC 1.7.1.14). Catalysed by fungal nitric oxide reductase: J3458_005026 (19244581), J3458_019394 (19250043).
  Nitric oxide => Nitrous oxide. 2 Nitric oxide + NADPH + H+ <=> Nitrous oxide + NADP+ + H2O (R09446, EC 1.7.1.14). Catalysed by fungal nitric oxide reductase: J3458_005026, J3458_019394.
  Nitric oxide => Nitrous oxide. Nitric oxide + Azide <=> Nitrous oxide + Nitrogen (R09808, EC 1.7.1.14). Catalysed by fungal nitric oxide reductase: J3458_005026, J3458_019394.
  Nitric oxide => Nitrous oxide. Nitric oxide + Ammonia <=> Nitrous oxide + H2O (R09809, EC 1.7.1.14). Catalysed by fungal nitric oxide reductase: J3458_005026, J3458_019394.
  2-Nitropropane => Nitrite. Ethylnitronate + Oxygen + Reduced FMN <=> Acetaldehyde + Nitrite + FMN + H2O (R00025, EC 1.13.12.16). Catalysed by nitronate monooxygenase: J3458_014276 (19254042).
  Formamide => Ammonia + Formate. Formamide + H2O <=> Formate + Ammonia (R00524, EC 3.5.1.49). Catalysed by formamidase: J3458_004440 (19251690).
  Nitrile => Ammonia. Nitrile + 2 H2O <=> Carboxylate + Ammonia (R00540, EC 3.5.5.1). Catalysed by nitrilase: J3458_015160 (19249271), J3458_015209 (19253907).

Other genes on the map:
  J3458_002973 (19247500): MFS transporter, NNP family, nitrate/nitrite transporter [K02575]

Modules complete in this genome:
  Assimilatory nitrate reduction, nitrate => ammonia (M00531)
